Organism: Mus musculus (translated from human by orthology)
Modification: phosphorylation
Evidence: text mining, prediction, high-throughput screens or automatic expansion of pathway diagrams; not curated as such by hand; the effect may be indirect

Proteins and sites reported downstream:
- Trim28: Ser473 [REACH; PMID 26158765]

Upstream protein: Ccar2
Protein name: Cell cycle and apoptosis regulator protein 2